Aminosugar metabolism in Neobacillus jeddahensis DSM 28281
Subsystem of AGORA2 Neobacillus jeddahensis DSM 28281, a genome-scale metabolic model of Neobacillus jeddahensis DSM 28281, version 2.01. It holds 15 reactions and 14 genes.
Reactions are grouped by the subsystem they have in other AGORA2 strains.

- N-acetylneuraminate => N-acetyl-D-mannosamine + Pyruvate in the cytoplasm. N-Acetylneuraminate lyase (EC 4.1.3.3), encoded by FY468_RS09230.
- N-acetyl-D-mannosamine + ATP => N-acetyl-D-mannosamine 6-phosphate(2-) + ADP + proton in the cytoplasm. N-Acetyl-D-Mannosamine Kinase (EC 2.7.1.60), encoded by FY468_RS14230.
- Water + UDP-N-acetyl-alpha-D-glucosamine(2-) <=> N-acetyl-D-mannosamine + proton + UDP in the cytoplasm. UDP-N-acetyl-D-glucosamine 2-epimerase (Hydrolysis) (EC 3.2.1.183, 5.1.3.14, 5.1.3.7), encoded by FY468_RS13535.
- N-Acetyl-D-galactosamine 6-phosphate + Water => Acetate + D-galactosamine-6-phosphate in the cytoplasm. N-acetylgalactosamine-6-phosphate amidohydrolase (EC 3.5.1.25), encoded by FY468_RS09295.
- N,N-diacetylchitobiose + Water <=> 2 N-acetyl-D-glucosamine in the cytoplasm. Hexosaminidase (EC 3.2.1.52), encoded by FY468_RS07815.
- N-acetyl-D-glucosamine + ATP => N-acetyl-D-glucosamine 6-phosphate(2-) + ADP + proton in the cytoplasm. N-Acetylglucosamine Kinase (EC 2.7.1.59), no gene assigned.
- N-acetyl-D-glucosamine 6-phosphate(2-) + Water => Acetate + D-Glucosamine 6-phosphate in the cytoplasm. N-Acetylglucosamine-6-Phosphate Deacetylase (EC 3.5.1.25), encoded by FY468_RS09295.
- D-Glucosamine 6-phosphate + Water => D-Fructose 6-phosphate + Ammonium in the cytoplasm. Glucosamine-6-Phosphate Deaminase (EC 3.5.99.6), encoded by FY468_RS09300.
- D-Fructose 6-phosphate + L-glutamine => D-Glucosamine 6-phosphate + L-glutamate in the cytoplasm. Glutamine-Fructose-6-Phosphate Transaminase (EC 2.6.1.16), encoded by FY468_RS17580.
- N-Acetyl-D-glucosamine 1-phosphate + proton + UTP => Diphosphate + UDP-N-acetyl-alpha-D-glucosamine(2-) in the cytoplasm. UDP-N-Acetylglucosamine Diphosphorylase (EC 2.7.7.23), encoded by FY468_RS13950 and FY468_RS13950.
- UDP-N-acetyl-alpha-D-glucosamine(2-) <=> UDP-N-acetyl-D-mannosamine in the cytoplasm. UDP-N-acetylglucosamine 2-epimerase (EC 5.1.3.14), encoded by FY468_RS13535.
- UDP-N-acetyl-D-mannosamine + Undecaprenyl diphospho N-acetyl-glucosamine <=> N-Acetyl-beta-D-mannosaminyl-1,4-N-acetyl-D- glucosaminyldiphosphoundecaprenol + proton + UDP in the cytoplasm. beta-1,4-N-acetylmannosaminyltransferase (EC 2.4.1.187), encoded by FY468_RS13800 or FY468_RS13650.
- UDP-N-acetyl-alpha-D-glucosamine(2-) <=> UDP-N-acetyl-D-galactosamine(2-) in the cytoplasm. UDP-N-Acetylglucosamine 4-Epimerase (EC 5.1.3.7), no gene assigned.
- (R)-3-Hydroxytetradecanoyl-[acyl-carrier protein] + UDP-N-acetyl-alpha-D-glucosamine(2-) <=> acyl carrier protein + UDP-3-O-(3-hydroxytetradecanoyl)-N-acetylglucosamine in the cytoplasm. UDP-N-acetylglucosamine acyltransferase (EC 2.3.1.129), encoded by FY468_RS21660 or FY468_RS02850.
- Phosphoenolpyruvate + UDP-N-acetyl-alpha-D-glucosamine(2-) <=> hydrogenphosphate + UDP-N-acetyl-3-O-(1-carboxyvinyl)-D-glucosamine in the cytoplasm. UDP-N-acetylglucosamine 1-carboxyvinyltransferase (EC 2.5.1.7), encoded by FY468_RS05795 or FY468_RS14770.

Genes: FY468_RS09230, FY468_RS09295, FY468_RS07815, FY468_RS14230, FY468_RS09300, FY468_RS17580, FY468_RS13800, FY468_RS13650, FY468_RS13535, FY468_RS21660, FY468_RS02850, FY468_RS05795, FY468_RS14770, FY468_RS13950